Guanine degradation in Parabacteroides distasonis ATCC 8503

Class: Purine metabolism. Proteins placed by automatic annotation (unreviewed entries).

Sub-pathway: xanthine from guanine
Step 1 of 1: guanine deaminase (EC 3.5.4.3). Genes: BDI_1128 (A6LB27)
  guanine + H2O + H(+) = xanthine + NH4(+) [RHEA:14665]
